Citrate cycle (TCA cycle) - Microbulbifer sp. THAF38
KEGG pathway mict00020
Organism: Microbulbifer sp. THAF38 (Prokaryotes > Bacteria > other Gammaproteobacteria > Microbulbifer)
Projected from a reference pathway through KEGG orthologs, so not all of it need apply to this organism.
Class: Metabolism > Carbohydrate metabolism

[Citrate cycle (TCA cycle, Krebs cycle) (module M00009, complete in this genome)]
Step 1: Acetyl-CoA + Oxaloacetate <=> Citrate. Citrate + CoA <=> Acetyl-CoA + H2O + Oxaloacetate (R00351, EC 2.3.3.1, 2.3.3.5). Catalysed by citrate synthase: gltA3 (FIU95_15295); 2-methylcitrate synthase: prpC (FIU95_10755).
Step 2: Citrate <=> Isocitrate. Citrate <=> cis-Aconitate + H2O (R01325, EC 4.2.1.3). Catalysed by aconitate hydratase: dmdA (FIU95_05205); aconitate hydratase 2 / 2-methylisocitrate dehydratase: acnB (FIU95_08175). Then: Isocitrate <=> cis-Aconitate + H2O (R01900, EC 4.2.1.3). Catalysed by aconitate hydratase: dmdA; aconitate hydratase 2 / 2-methylisocitrate dehydratase: acnB. Alternatively: Citrate <=> Isocitrate (R01324, EC 4.2.1.3). Catalysed by aconitate hydratase: dmdA; aconitate hydratase 2 / 2-methylisocitrate dehydratase: acnB.
Step 3: Isocitrate => 2-Oxoglutarate. Isocitrate + NADP+ <=> Oxalosuccinate + NADPH + H+ (R01899, EC 1.1.1.42). Catalysed by isocitrate dehydrogenase: icd (FIU95_09290). Then: Oxalosuccinate <=> 2-Oxoglutarate + CO2 (R00268, EC 1.1.1.42). Catalysed by isocitrate dehydrogenase: icd. Alternatively: Isocitrate + NADP+ <=> 2-Oxoglutarate + CO2 + NADPH + H+ (R00267, EC 1.1.1.42). Catalysed by isocitrate dehydrogenase: icd.
Step 4: 2-Oxoglutarate + Enzyme N6-(lipoyl)lysine => [Dihydrolipoyllysine-residue succinyltransferase] S-succinyldihydrolipoyllysine. 2-Oxoglutarate + Thiamin diphosphate <=> 3-Carboxy-1-hydroxypropyl-ThPP + CO2 (R00621, EC 1.2.4.2). Catalysed by 2-oxoglutarate dehydrogenase E1 component: sucA (FIU95_15270). Then: 3-Carboxy-1-hydroxypropyl-ThPP + Enzyme N6-(lipoyl)lysine <=> [Dihydrolipoyllysine-residue succinyltransferase] S-succinyldihydrolipoyllysine + Thiamin diphosphate (R03316, EC 1.2.4.2). Catalysed by 2-oxoglutarate dehydrogenase E1 component: sucA. Alternatively: 2-Oxoglutarate + Enzyme N6-(lipoyl)lysine <=> [Dihydrolipoyllysine-residue succinyltransferase] S-succinyldihydrolipoyllysine + CO2 (R01700, EC 1.2.4.2). Catalysed by 2-oxoglutarate dehydrogenase E1 component: sucA.
Step 5: [Dihydrolipoyllysine-residue succinyltransferase] S-succinyldihydrolipoyllysine <=> Succinyl-CoA + Enzyme N6-(dihydrolipoyl)lysine. Succinyl-CoA + Enzyme N6-(dihydrolipoyl)lysine <=> CoA + [Dihydrolipoyllysine-residue succinyltransferase] S-succinyldihydrolipoyllysine (R02570, EC 2.3.1.61). Catalysed by 2-oxoglutarate dehydrogenase E2 component (dihydrolipoamide succinyltransferase): sucB (FIU95_15265).
Step 6: Enzyme N6-(dihydrolipoyl)lysine <=> Enzyme N6-(lipoyl)lysine. Enzyme N6-(dihydrolipoyl)lysine + NAD+ <=> Enzyme N6-(lipoyl)lysine + NADH + H+ (R07618, EC 1.8.1.4). Catalysed by dihydrolipoyl dehydrogenase: lpd (FIU95_15260).
Step 7: Succinyl-CoA <=> Succinate. ATP + Succinate + CoA <=> ADP + Orthophosphate + Succinyl-CoA (R00405, EC 6.2.1.5). Catalysed by succinyl-CoA synthetase alpha subunit: sucD (FIU95_15250); succinyl-CoA synthetase beta subunit: sucC (FIU95_15255).
Step 8: Succinate <=> Fumarate. Quinone + Succinate <=> Hydroquinone + Fumarate (R02164, EC 1.3.5.1). Catalysed by succinate dehydrogenase flavoprotein subunit: sdhA (FIU95_15280); succinate dehydrogenase iron-sulfur subunit: sdhB (FIU95_15275); succinate dehydrogenase cytochrome b subunit: sdhC (FIU95_15290); succinate dehydrogenase membrane anchor subunit: sdhD (FIU95_15285).
Step 9: Fumarate <=> (S)-Malate. (S)-Malate <=> Fumarate + H2O (R01082, EC 4.2.1.2). Catalysed by fumarate hydratase, class I: fumB (FIU95_05770); fumarate hydratase, class II: fumC (FIU95_13230).
Step 10: (S)-Malate <=> Oxaloacetate. (S)-Malate + NAD+ <=> Oxaloacetate + NADH + H+ (R00342, EC 1.1.1.37). Catalysed by malate dehydrogenase: mdh (FIU95_09085).

[Pyruvate oxidation, pyruvate => acetyl-CoA (module M00307, complete in this genome)]
Step 1: Pyruvate + Thiamin diphosphate => 2-(alpha-Hydroxyethyl)thiamine diphosphate. Pyruvate + Thiamin diphosphate <=> 2-(alpha-Hydroxyethyl)thiamine diphosphate + CO2 (R00014, EC 1.2.4.1). Catalysed by pyruvate dehydrogenase E1 component: aceE (FIU95_03755).
Step 2: 2-(alpha-Hydroxyethyl)thiamine diphosphate + Enzyme N6-(lipoyl)lysine <=> [Dihydrolipoyllysine-residue acetyltransferase] S-acetyldihydrolipoyllysine + Thiamin diphosphate (R03270, EC 1.2.4.1). Catalysed by pyruvate dehydrogenase E1 component: aceE.
Step 3: [Dihydrolipoyllysine-residue acetyltransferase] S-acetyldihydrolipoyllysine <=> Acetyl-CoA + Enzyme N6-(dihydrolipoyl)lysine. Acetyl-CoA + Enzyme N6-(dihydrolipoyl)lysine <=> CoA + [Dihydrolipoyllysine-residue acetyltransferase] S-acetyldihydrolipoyllysine (R02569, EC 2.3.1.12). Catalysed by pyruvate dehydrogenase E2 component (dihydrolipoyllysine-residue acetyltransferase): aceF (FIU95_03760).
  Alternative to steps 1-3: Pyruvate => Acetyl-CoA. Pyruvate + CoA + NAD+ <=> Acetyl-CoA + CO2 + NADH + H+ (R00209, EC 1.2.1.104). Catalysed by pyruvate dehydrogenase E1 component: aceE; dihydrolipoyl dehydrogenase: lpd; pyruvate dehydrogenase E2 component (dihydrolipoyllysine-residue acetyltransferase): aceF.
Step 4: Enzyme N6-(dihydrolipoyl)lysine <=> Enzyme N6-(lipoyl)lysine. Reaction R07618 (lpd), as in step 6 of module M00009.

[Further reactions]
  Oxaloacetate => Phosphoenolpyruvate. ATP + Oxaloacetate <=> ADP + Phosphoenolpyruvate + CO2 (R00341, EC 4.1.1.49). Catalysed by phosphoenolpyruvate carboxykinase (ATP): pckA (FIU95_19825).

[Modules complete in this genome]
  Citrate cycle, first carbon oxidation, oxaloacetate => 2-oxoglutarate (M00010)
  Citrate cycle, second carbon oxidation, 2-oxoglutarate => oxaloacetate (M00011)
  Citrate cycle (TCA cycle, Krebs cycle) (M00009)
  Pyruvate oxidation, pyruvate => acetyl-CoA (M00307)
  Methylcitrate cycle (M00982)
